L-tryptophan biosynthesis in Paraprevotella xylaniphila YIT 11841

Class: Amino-acid biosynthesis. Proteins placed by automatic annotation (unreviewed entries).

Sub-pathway: L-tryptophan from chorismate
Step 2 of 5: anthranilate phosphoribosyltransferase (EC 2.4.2.18). Genes: trpD (HMPREF9442_00030, F3QPE3)
  N-(5-phospho-beta-D-ribosyl)anthranilate + diphosphate = 5-phospho-alpha-D-ribose 1-diphosphate + anthranilate [RHEA:11768]
Step 3 of 5: phosphoribosylanthranilate isomerase (EC 5.3.1.24). Genes: trpF (HMPREF9442_00032, F3QPE5)
  N-(5-phospho-beta-D-ribosyl)anthranilate = 1-(2-carboxyphenylamino)-1-deoxy-D-ribulose 5-phosphate [RHEA:21540]
Step 4 of 5: indole-3-glycerol-phosphate synthase (EC 4.1.1.48). Genes: HMPREF9442_00031 (F3QPE4)
  1-(2-carboxyphenylamino)-1-deoxy-D-ribulose 5-phosphate + H(+) = (1S,2R)-1-C-(indol-3-yl)glycerol 3-phosphate + CO2 + H2O [RHEA:23476]
Step 5 of 5: tryptophan synthase (EC 4.2.1.20). Genes: trpB (HMPREF9442_00024, F3QPD7), trpA (HMPREF9442_00033, F3QPE6), HMPREF9442_00816 (F3QRL2)
  (1S,2R)-1-C-(indol-3-yl)glycerol 3-phosphate + L-serine = D-glyceraldehyde 3-phosphate + L-tryptophan + H2O [RHEA:10532]
